Pathway: Pyrimidine metabolism - Cannabis sativa (hemp)
KEGG pathway csav00240
Organism: Cannabis sativa (hemp) (Eukaryotes > Plants > Eudicots > Hemp family)
The steps and any description are KEGG's general ones. This genome's genes are matched to them by orthology.
Class: Metabolism > Nucleotide metabolism

Pyrimidine degradation, uracil => beta-alanine, thymine => 3-aminoisobutanoate (module M00046, complete in this genome):
Step 1: Uracil <=> 5,6-Dihydrouracil. 5,6-Dihydrouracil + NADP+ <=> Uracil + NADPH + H+ (R00978, EC 1.3.1.2). Catalysed by dihydropyrimidine dehydrogenase (NADP+): 115697488.
Step 2: 5,6-Dihydrouracil <=> 3-Ureidopropionate. 5,6-Dihydrouracil + H2O <=> 3-Ureidopropionate (R02269, EC 3.5.2.2). Catalysed by dihydropyrimidinase: 115709025.
Step 3: 3-Ureidopropionate => beta-Alanine. 3-Ureidopropionate + H2O <=> beta-Alanine + CO2 + Ammonia (R00905, EC 3.5.1.6). Catalysed by beta-ureidopropionase: 115720568.
Step 4: New starting compound: Thymine <=> (R)-5,6-Dihydrothymine. (R)-5,6-Dihydrothymine + NADP+ <=> Thymine + NADPH + H+ (R01415, EC 1.3.1.2). Catalysed by dihydropyrimidine dehydrogenase (NADP+): 115697488.
Step 5: (R)-5,6-Dihydrothymine <=> (R)-3-Ureidoisobutyrate. (R)-5,6-Dihydrothymine + H2O <=> (R)-3-Ureidoisobutyrate (R03055, EC 3.5.2.2). Catalysed by dihydropyrimidinase: 115709025.
Step 6: (R)-3-Ureidoisobutyrate => (R)-3-Amino-2-methylpropanoate. (R)-3-Ureidoisobutyrate + H2O <=> (R)-3-Amino-2-methylpropanoate + CO2 + Ammonia (R04666, EC 3.5.1.6). Catalysed by beta-ureidopropionase: 115720568.

Pyrimidine deoxyribonucleotide biosynthesis, UDP => dTTP (module M00938, complete in this genome):
Step 1: UDP => dUDP. dUDP + Thioredoxin disulfide + H2O <=> Thioredoxin + UDP (R02018, EC 1.17.4.1). Catalysed by ribonucleoside-diphosphate reductase subunit M1: 115712592; ribonucleoside-diphosphate reductase subunit M2: 115699054, 115723484.
Step 2: dUDP <=> dUTP. ATP + dUDP <=> ADP + dUTP (R02331, EC 2.7.4.6). Catalysed by nucleoside-diphosphate kinase: 115710101, 115710333, 115716183.
Step 3: dUTP => dUMP. dUTP + H2O <=> dUMP + Diphosphate (R02100, EC 3.6.1.23). Catalysed by dUTP diphosphatase: 115724574.
Step 4: dUMP => dTMP. dUMP + 5,10-Methylenetetrahydrofolate <=> Dihydrofolate + dTMP (R02101, EC 2.1.1.45). Catalysed by dihydrofolate reductase / thymidylate synthase: 115706733, 115712098.
Step 5: dTMP => dTDP. ATP + dTMP <=> ADP + dTDP (R02094, EC 2.7.4.9). Catalysed by dTMP kinase: 115707173.
Step 6: dTDP <=> dTTP. ATP + dTDP <=> ADP + dTTP (R02093, EC 2.7.4.6). Catalysed by nucleoside-diphosphate kinase: 115710101, 115710333, 115716183.

Pyrimidine ribonucleotide biosynthesis, UMP => UDP/UTP,CDP/CTP (module M00052, complete in this genome):
Step 1: UMP <=> UDP. ATP + UMP <=> ADP + UDP (R00158, EC 2.7.4.14, 2.7.4.22). Catalysed by uridylate kinase: 115714977; UMP-CMP kinase: 115710877.
Step 2: UDP <=> UTP. ATP + UDP <=> ADP + UTP (R00156, EC 2.7.4.6). Catalysed by nucleoside-diphosphate kinase: 115710101, 115710333, 115716183.
Step 3: UTP => CTP. ATP + UTP + Ammonia <=> ADP + Orthophosphate + CTP (R00571, EC 6.3.4.2). Catalysed by CTP synthase: 115698016, 115705524, 115708064, 133033162. Alternatively: ATP + UTP + L-Glutamine + H2O <=> ADP + Orthophosphate + CTP + L-Glutamate (R00573, EC 6.3.4.2). Catalysed by CTP synthase: 115698016, 115705524, 115708064, 133033162.
Step 4: CTP <=> CDP. ATP + CDP <=> ADP + CTP (R00570, EC 2.7.4.6). Catalysed by nucleoside-diphosphate kinase: 115710101, 115710333, 115716183.

Deoxyribonucleotide biosynthesis, ADP/GDP/CDP/UDP => dATP/dGTP/dCTP/dUTP (module M00053, complete in this genome):
Step 1: ADP => dADP. dADP + Thioredoxin disulfide + H2O <=> Thioredoxin + ADP (R02017, EC 1.17.4.1). Catalysed by ribonucleoside-diphosphate reductase subunit M1: 115712592; ribonucleoside-diphosphate reductase subunit M2: 115699054, 115723484.
Step 2: dADP => dATP. ATP + dADP <=> ADP + dATP (R01137, EC 2.7.4.6). Catalysed by nucleoside-diphosphate kinase: 115710101, 115710333, 115716183.
Step 3: New starting compound: GDP => dGDP. dGDP + Thioredoxin disulfide + H2O <=> GDP + Thioredoxin (R02019, EC 1.17.4.1). Catalysed by ribonucleoside-diphosphate reductase subunit M1: 115712592; ribonucleoside-diphosphate reductase subunit M2: 115699054, 115723484.
Step 4: dGDP => dGTP. ATP + dGDP <=> ADP + dGTP (R01857, EC 2.7.4.6). Catalysed by nucleoside-diphosphate kinase: 115710101, 115710333, 115716183.
Step 5: New starting compound: CDP => dCDP. dCDP + Thioredoxin disulfide + H2O <=> Thioredoxin + CDP (R02024, EC 1.17.4.1). Catalysed by ribonucleoside-diphosphate reductase subunit M1: 115712592; ribonucleoside-diphosphate reductase subunit M2: 115699054, 115723484.
Step 6: dCDP <=> dCTP. ATP + dCDP <=> ADP + dCTP (R02326, EC 2.7.4.6). Catalysed by nucleoside-diphosphate kinase: 115710101, 115710333, 115716183.
Step 7: New starting compound: UDP => dUDP. Reaction R02018 (115712592, 115699054, 115723484), as in step 1 of module M00938.
Step 8: dUDP <=> dUTP. Reaction R02331 (115710101, 115710333, 115716183), as in step 2 of module M00938.

Further reactions:
- L-Glutamine => Carbamoyl phosphate. 2 ATP + L-Glutamine + HCO3- + H2O <=> 2 ADP + Orthophosphate + L-Glutamate + Carbamoyl phosphate (R00575, EC 6.3.5.5). Catalysed by carbamoyl-phosphate synthase large subunit: 115697110; carbamoyl-phosphate synthase small subunit: 115714306.
- Carbamoyl phosphate => N-Carbamoyl-L-aspartate. Carbamoyl phosphate + L-Aspartate <=> Orthophosphate + N-Carbamoyl-L-aspartate (R01397, EC 2.1.3.2). Catalysed by aspartate carbamoyltransferase catalytic subunit: 115714382.
- N-Carbamoyl-L-aspartate <=> (S)-Dihydroorotate. (S)-Dihydroorotate + H2O <=> N-Carbamoyl-L-aspartate (R01993, EC 3.5.2.3). Catalysed by dihydroorotase: 115700570, 115700571.
- (S)-Dihydroorotate <=> Orotate. (S)-Dihydroorotate + Quinone <=> Orotate + Hydroquinone (R01868, EC 1.3.5.2). Catalysed by dihydroorotate dehydrogenase: 133031141.
- Orotate + 5-Phospho-alpha-D-ribose 1-diphosphate <=> Orotidine 5'-phosphate. Orotidine 5'-phosphate + Diphosphate <=> Orotate + 5-Phospho-alpha-D-ribose 1-diphosphate (R01870, EC 2.4.2.10). Catalysed by uridine monophosphate synthetase: 115709556.
- Orotidine 5'-phosphate => UMP. Orotidine 5'-phosphate <=> UMP + CO2 (R00965, EC 4.1.1.23). Catalysed by uridine monophosphate synthetase: 115709556.
- Uracil => UMP. UMP + Diphosphate <=> Uracil + 5-Phospho-alpha-D-ribose 1-diphosphate (R00966, EC 2.4.2.9). Catalysed by uracil phosphoribosyltransferase: 115696859, 115698078.
- UMP => Uridine. UMP + H2O <=> Uridine + Orthophosphate (R00963, EC 3.1.3.5). Catalysed by 5'/3'-nucleotidase: 115706996, 115722032, 115723085.
- Uridine => UMP. ATP + Uridine <=> ADP + UMP (R00964, EC 2.7.1.48). Catalysed by uridine kinase: 115694675, 115699510, 115699666, 115709792.
- Uracil <=> Pseudouridine 5'-phosphate. Uracil + D-Ribose 5-phosphate <=> Pseudouridine 5'-phosphate + H2O (R01055, EC 4.2.1.70). Catalysed by pseudouridylate synthase: 115718435, 133032928.
- Uridine => UMP. UTP + Uridine <=> UDP + UMP (R00967). Catalysed by uridine kinase: 115694675, 115699510, 115699666, 115709792.
- Uridine => UMP. GTP + Uridine <=> GDP + UMP (R00968, EC 2.7.1.48). Catalysed by uridine kinase: 115694675, 115699510, 115699666, 115709792.
- Uridine => UMP. ITP + Uridine <=> IDP + UMP (R00970). Catalysed by uridine kinase: 115694675, 115699510, 115699666, 115709792.
- Uridine => Uracil. Uridine + H2O <=> Uracil + D-Ribose (R01080, EC 3.2.2.3). Catalysed by uridine nucleosidase: 115708071, 115709769.
- Uridine => UMP. dGTP + Uridine <=> dGDP + UMP (R01880). Catalysed by uridine kinase: 115694675, 115699510, 115699666, 115709792.
- Uridine => UMP. dTTP + Uridine <=> dTDP + UMP (R02097). Catalysed by uridine kinase: 115694675, 115699510, 115699666, 115709792.
- Uridine => UMP. dCTP + Uridine <=> dCDP + UMP (R02327). Catalysed by uridine kinase: 115694675, 115699510, 115699666, 115709792.
- Uridine => UMP. dUTP + Uridine <=> dUDP + UMP (R02332). Catalysed by uridine kinase: 115694675, 115699510, 115699666, 115709792.
- UDP => UMP. UDP + H2O <=> UMP + Orthophosphate (R00155, EC 3.6.1.5). Catalysed by apyrase: 115699057; apyrase: 115721690, 115722262.
- dUMP => dUDP. ATP + dUMP <=> ADP + dUDP (R02098, EC 2.7.4.9). Catalysed by dTMP kinase: 115707173.
- dUMP => Deoxyuridine. dUMP + H2O <=> Deoxyuridine + Orthophosphate (R02102, EC 3.1.3.5, 3.1.3.89). Catalysed by 5'/3'-nucleotidase: 115706996, 115722032, 115723085; 5'-deoxynucleotidase: 115724975.
- Deoxyuridine => dUMP. ATP + Deoxyuridine <=> ADP + dUMP (R02099, EC 2.7.1.21). Catalysed by thymidine kinase: 115701378.
- dTMP => Thymidine. dTMP + H2O <=> Thymidine + Orthophosphate (R01569, EC 3.1.3.5, 3.1.3.89). Catalysed by 5'/3'-nucleotidase: 115706996, 115722032, 115723085; 5'-deoxynucleotidase: 115724975.
- Thymidine => dTMP. ATP + Thymidine <=> ADP + dTMP (R01567, EC 2.7.1.21). Catalysed by thymidine kinase: 115701378.
- dTDP => dTMP. dTDP + H2O <=> dTMP + Orthophosphate (R02092, EC 3.6.1.5). Catalysed by apyrase: 115699057; apyrase: 115721690, 115722262.
- dTTP => dTDP. dTTP + H2O <=> dTDP + Orthophosphate (R02095, EC 3.6.1.5). Catalysed by apyrase: 115699057; apyrase: 115721690, 115722262.
- dTTP => dTMP. dTTP + H2O <=> dTMP + Diphosphate (R11323, EC 3.6.1.9). Catalysed by ectonucleotide pyrophosphatase/phosphodiesterase family member 1/3: 115706840.
- UTP => UDP. UTP + H2O <=> UDP + Orthophosphate (R00159, EC 3.6.1.5). Catalysed by apyrase: 115699057; apyrase: 115721690, 115722262.
- UTP => UMP. UTP + H2O <=> UMP + Diphosphate (R00662, EC 3.6.1.9). Catalysed by ectonucleotide pyrophosphatase/phosphodiesterase family member 1/3: 115706840.
- CTP => CMP. CTP + H2O <=> CMP + Diphosphate (R00515, EC 3.6.1.9). Catalysed by ectonucleotide pyrophosphatase/phosphodiesterase family member 1/3: 115706840.
- Cytidine => CMP. ATP + Cytidine <=> ADP + CMP (R00513, EC 2.7.1.48). Catalysed by uridine kinase: 115694675, 115699510, 115699666, 115709792.
- CMP => Cytidine. CMP + H2O <=> Cytidine + Orthophosphate (R00511, EC 3.1.3.5, 3.1.3.91). Catalysed by 5'/3'-nucleotidase: 115706996, 115722032, 115723085; 7-methylguanosine nucleotidase: 115705386.
- Cytidine => CMP. UTP + Cytidine <=> UDP + CMP (R00516). Catalysed by uridine kinase: 115694675, 115699510, 115699666, 115709792.
- CMP <=> CDP. ATP + CMP <=> ADP + CDP (R00512, EC 2.7.4.14). Catalysed by UMP-CMP kinase: 115710877.
- CDP => CMP. CDP + H2O <=> CMP + Orthophosphate (R00514, EC 3.6.1.5). Catalysed by apyrase: 115699057; apyrase: 115721690, 115722262.
- dCTP => dCMP. dCTP + H2O <=> dCMP + Diphosphate (R01668, EC 3.6.1.12). Catalysed by dCTP diphosphatase: 115712043.
- dCMP => dUMP. dCMP + H2O <=> dUMP + Ammonia (R01663, EC 3.5.4.12). Catalysed by dCMP deaminase: 115709441.
- dCMP => Deoxycytidine. dCMP + H2O <=> Deoxycytidine + Orthophosphate (R01664, EC 3.1.3.5, 3.1.3.89). Catalysed by 5'/3'-nucleotidase: 115706996, 115722032, 115723085; 5'-deoxynucleotidase: 115724975.
- dCMP <=> dCDP. ATP + dCMP <=> ADP + dCDP (R01665, EC 2.7.4.14). Catalysed by UMP-CMP kinase: 115710877.
- 2'-Deoxy-5-hydroxymethylcytidine-5'-diphosphate => 2'-Deoxy-5-hydroxymethylcytidine-5'-triphosphate. 2'-Deoxy-5-hydroxymethylcytidine-5'-diphosphate + ATP <=> 2'-Deoxy-5-hydroxymethylcytidine-5'-triphosphate + ADP (R00139, EC 2.7.4.6). Catalysed by nucleoside-diphosphate kinase: 115710101, 115710333, 115716183.
- Deoxycytidine => Deoxyuridine. Deoxycytidine + H2O <=> Deoxyuridine + Ammonia (R02485, EC 3.5.4.5). Catalysed by cytidine deaminase: 115705713.
- Cytidine => CMP. GTP + Cytidine <=> GDP + CMP (R00517, EC 2.7.1.48). Catalysed by uridine kinase: 115694675, 115699510, 115699666, 115709792.
- Cytidine => CMP. dATP + Cytidine <=> dADP + CMP (R01548). Catalysed by uridine kinase: 115694675, 115699510, 115699666, 115709792.
- Cytidine => Uridine. Cytidine + H2O <=> Uridine + Ammonia (R01878, EC 3.5.4.5). Catalysed by cytidine deaminase: 115705713.
- Cytidine => CMP. dGTP + Cytidine <=> dGDP + CMP (R02091). Catalysed by uridine kinase: 115694675, 115699510, 115699666, 115709792.
- Cytidine => CMP. dCTP + Cytidine <=> dCDP + CMP (R02371). Catalysed by uridine kinase: 115694675, 115699510, 115699666, 115709792.
- Cytidine => CMP. dUTP + Cytidine <=> dUDP + CMP (R02372). Catalysed by uridine kinase: 115694675, 115699510, 115699666, 115709792.
- CTP => CDP. CTP + H2O <=> CDP + Orthophosphate (R00569, EC 3.6.1.5). Catalysed by apyrase: 115699057; apyrase: 115721690, 115722262.
- P1,P4-Bis(5'-uridyl) tetraphosphate => UTP. P1,P4-Bis(5'-uridyl) tetraphosphate + H2O <=> UTP + UMP (R00969, EC 3.6.1.17). Catalysed by bis(5'-nucleosidyl)-tetraphosphatase: 115701385.
- 3'-UMP => Uridine. 3'-UMP + H2O <=> Uridine + Orthophosphate (R01877, EC 3.1.3.6). Catalysed by 5'/3'-nucleotidase: 115706996, 115722032, 115723085.
- 3'-CMP => Cytidine. 3'-CMP + H2O <=> Cytidine + Orthophosphate (R02370, EC 3.1.3.6). Catalysed by 5'/3'-nucleotidase: 115706996, 115722032, 115723085.

Modules complete in this genome:
- Pyrimidine degradation, uracil => beta-alanine, thymine => 3-aminoisobutanoate (M00046)
- Pyrimidine ribonucleotide biosynthesis, UMP => UDP/UTP,CDP/CTP (M00052)
- Deoxyribonucleotide biosynthesis, ADP/GDP/CDP/UDP => dATP/dGTP/dCTP/dUTP (M00053)
- Pyrimidine deoxyribonucleotide biosynthesis, UDP => dTTP (M00938)
